# Flagellar assembly - Fervidibacillus halotolerans
KEGG pathway fhl02040
Organism: Fervidibacillus halotolerans (Prokaryotes > Bacteria > Bacilli > Fervidibacillus)
Derived from the reference map by orthology, which does not show that the pathway is active here.
Only part of this genome's gene assignments is listed here.
Class: Cellular Processes > Cell motility

[Genes]
- flgB (OE105_05765): flagellar basal-body rod protein FlgB [K02387]
- flgC (OE105_05760): flagellar basal-body rod protein FlgC [K02388]
- flgD (OE105_05715): flagellar basal-body rod modification protein FlgD [K02389]
- flgK (OE105_10630): flagellar hook-associated protein 1 [K02396]
- flgL (OE105_10625): flagellar hook-associated protein 3 FlgL [K02397]
- flgM (OE105_10640): negative regulator of flagellin synthesis FlgM [K02398]
- flhA (OE105_05650): flagellar biosynthesis protein FlhA [K02400]
- flhB (OE105_05655): flagellar biosynthesis protein FlhB [K02401]
- fliD (OE105_10570): flagellar hook-associated protein 2 [K02407]
- fliE (OE105_05755): flagellar hook-basal body complex protein FliE [K02408]
- fliF (OE105_05750): flagellar M-ring protein FliF [K02409]
- fliG (OE105_05745): flagellar motor switch protein FliG [K02410]
- fliH (OE105_05740): flagellar assembly protein FliH [K02411]
- fliI (OE105_05735): flagellum-specific ATP synthase [K02412; EC 7.4.2.8]
- fliJ (OE105_05730): flagellar protein FliJ [K02413]
- fliL (OE105_05695): flagellar protein FliL [K02415]
- fliM (OE105_05690): flagellar motor switch protein FliM [K02416]
- fliY (OE105_05685): flagellar motor switch protein FliN [K02417]
- fliP (OE105_05670): flagellar biosynthesis protein FliP [K02419]
- fliQ (OE105_05665): flagellar biosynthesis protein FliQ [K02420]
- fliR (OE105_05660): flagellar biosynthesis protein FliR [K02421]
- fliS (OE105_10565): flagellar secretion chaperone FliS [K02422]
- motP (OE105_08890): chemotaxis protein MotA [K02556]
- motB (OE105_08885): chemotaxis protein MotB [K02557]
- rpoD (OE105_07530): RNA polymerase primary sigma factor [K03086]
- rpoN (OE105_10180): RNA polymerase sigma-54 factor [K03092]
